ecYeastGEM (ecModels, model): Aminoacyl-tRNA biosynthesis
Organism: Saccharomyces cerevisiae S288C
42 reactions and 38 genes.

- ATP + L-alanine + tRNA(Ala) + 2.3148e-06 prot_P40825 => Ala-tRNA(Ala) + AMP + diphosphate in the cytoplasm. alanyl-tRNA synthetase (No1), encoded by ALA1 [YOR335C].
- 4-guanidinobutanamide + H2O => pmet_r_0199 in the cytoplasm. amidase (arm), encoded by AMD2 [YDR242W] or HER2 [YMR293C].
- pmet_r_0199 + 3.8495e-08 prot_P22580 => 4-guanidinobutanoic acid + ammonium in the cytoplasm. amidase (No1), encoded by AMD2 [YDR242W].
- pmet_r_0199 + 2.354e-05 prot_Q03557 => 4-guanidinobutanoic acid + ammonium in the cytoplasm. amidase (No2), encoded by HER2 [YMR293C].
- ATP + L-arginine + tRNA(Arg) + 1.5518e-05 prot_Q05506 => AMP + Arg-tRNA(Arg) + diphosphate in the cytoplasm. arginyl-tRNA synthetase (No1), encoded by YDR341C.
- ATP [mitochondrion] + L-arginine [mitochondrion] + tRNA(Arg) [mitochondrion] + 1.5518e-05 prot_P38714 [cytoplasm] => AMP [mitochondrion] + Arg-tRNA(Arg) [mitochondrion] + diphosphate [mitochondrion]. arginyl-tRNA synthetase (No1), encoded by MSR1 [YHR091C].
- ATP + L-asparagine + tRNA(Asn) + 2.7503e-05 prot_P38707 => AMP + Asn-tRNA(Asn) + diphosphate in the cytoplasm. Asparaginyl-tRNA synthetase (No1), encoded by DED81 [YHR019C].
- ATP [mitochondrion] + L-asparagine [mitochondrion] + tRNA(Asn) [mitochondrion] + 2.7503e-05 prot_P25345 [cytoplasm] => AMP [mitochondrion] + Asn-tRNA(Asn) [mitochondrion] + diphosphate [mitochondrion]. asparaginyl-tRNA synthetase, miotchondrial (No1), encoded by SLM5 [YCR024C].
- ATP + L-aspartate + tRNA(Asp) + 4.1459e-05 prot_P04802 => AMP + Asp-tRNA(Asp) + diphosphate in the cytoplasm. Aspartyl-tRNA synthetase (No1), encoded by DPS1 [YLL018C].
- ATP [mitochondrion] + L-aspartate [mitochondrion] + tRNA(Asp) [mitochondrion] + 4.1459e-05 prot_P15179 [cytoplasm] => AMP [mitochondrion] + Asp-tRNA(Asp) [mitochondrion] + diphosphate [mitochondrion]. Aspartyl-tRNA synthetase (No1), encoded by MSD1 [YPL104W].
- ATP + L-cysteine + tRNA(Cys) + 2.6969e-05 prot_P53852 => AMP + Cys-tRNA(Cys) + diphosphate in the cytoplasm. cysteinyl-tRNA synthetase (No1), encoded by CRS1 [YNL247W].
- ATP + L-glutamine + tRNA(Gln) + 8.6806e-05 prot_P13188 => AMP + diphosphate + Gln-tRNA(Gln) in the cytoplasm. glutaminyl-tRNA synthetase (No1), encoded by GLN4 [YOR168W].
- ATP + L-glutamate + tRNA(Glu) + 0.00019984 prot_P46655 => AMP + diphosphate + Glu-tRNA(Glu) in the cytoplasm. glutamyl-tRNA synthetase (No1), encoded by GUS1 [YGL245W].
- ATP [mitochondrion] + L-glutamate [mitochondrion] + tRNA(Glu) [mitochondrion] + 0.00019984 prot_P48525 [cytoplasm] => AMP [mitochondrion] + diphosphate [mitochondrion] + Glu-tRNA(Glu) [mitochondrion]. glutamyl-tRNA synthetase (No1), encoded by MSE1 [YOL033W].
- ATP + L-glycine + tRNA(Gly) => pmet_r_0512 in the cytoplasm. glycyl-tRNA synthetase (arm), encoded by GRS1 [YBR121C] or GRS2 [YPR081C].
- pmet_r_0512 + 0.00038052 prot_P38088 => AMP + diphosphate + Gly-tRNA(Gly) in the cytoplasm. glycyl-tRNA synthetase (No1), encoded by GRS1 [YBR121C].
- pmet_r_0512 + 1.74703e-05 prot_Q06817 => AMP + diphosphate + Gly-tRNA(Gly) in the cytoplasm. glycyl-tRNA synthetase (No2), encoded by GRS2 [YPR081C].
- ATP + L-histidine + tRNA(His) + 6.9444e-06 prot_P07263 => AMP + diphosphate + His-tRNA(His) in the cytoplasm. histidyl-tRNA synthetase (No1), encoded by HTS1 [YPR033C].
- ATP [mitochondrion] + L-histidine [mitochondrion] + tRNA(His) [mitochondrion] + 6.9444e-06 prot_P07263 [cytoplasm] => AMP [mitochondrion] + diphosphate [mitochondrion] + His-tRNA(His) [mitochondrion]. histidyl-tRNA synthetase (No1), encoded by HTS1 [YPR033C].
- ATP + L-isoleucine + tRNA(Ile) + 3.4549e-06 prot_P09436 => AMP + diphosphate + Ile-tRNA(Ile) in the cytoplasm. isoleucyl-tRNA synthetase (No1), encoded by ILS1 [YBL076C].
- ATP [mitochondrion] + L-isoleucine [mitochondrion] + tRNA(Ile) [mitochondrion] + 3.4549e-06 prot_P48526 [cytoplasm] => AMP [mitochondrion] + diphosphate [mitochondrion] + Ile-tRNA(Ile) [mitochondrion]. isoleucyl-tRNA synthetase (No1), encoded by ISM1 [YPL040C].
- ATP + L-leucine + tRNA(Leu) + 7.4074e-06 prot_P26637 => AMP + diphosphate + Leu-tRNA(Leu) in the cytoplasm. leucyl-tRNA synthetase (No1), encoded by CDC60 [YPL160W].
- ATP [mitochondrion] + L-leucine [mitochondrion] + tRNA(Leu) [mitochondrion] + 7.4074e-06 prot_P11325 [cytoplasm] => AMP [mitochondrion] + diphosphate [mitochondrion] + Leu-tRNA(Leu) [mitochondrion]. leucyl-tRNA synthetase (No1), encoded by NAM2 [YLR382C].
- ATP + L-lysine + tRNA(Lys) + 6.0783e-06 prot_P15180 => AMP + diphosphate + Lys-tRNA(Lys) in the cytoplasm. lysyl-tRNA synthetase (No1), encoded by KRS1 [YDR037W].
- ATP [mitochondrion] + L-lysine [mitochondrion] + tRNA(Lys) [mitochondrion] + 6.0783e-06 prot_P32048 [cytoplasm] => AMP [mitochondrion] + diphosphate [mitochondrion] + Lys-tRNA(Lys) [mitochondrion]. lysyl-tRNA synthetase (No1), encoded by MSK1 [YNL073W].
- ATP + L-methionine + tRNA(Met) + 0.00067751 prot_P00958 => AMP + diphosphate + Met-tRNA(Met) in the cytoplasm. methionyl-tRNA synthetase (No1), encoded by MES1 [YGR264C].
- ATP [mitochondrion] + L-methionine [mitochondrion] + tRNA(Met) [mitochondrion] + 0.00067751 prot_P22438 [cytoplasm] => AMP [mitochondrion] + diphosphate [mitochondrion] + Met-tRNA(Met) [mitochondrion]. methionyl-tRNA synthetase (No1), encoded by MSM1 [YGR171C].
- 10-formyl-THF [mitochondrion] + Met-tRNA(Met) [mitochondrion] + 0.0021368 prot_P32785 [cytoplasm] => fMet-tRNA(fMet) [mitochondrion] + H+ [mitochondrion] + THF [mitochondrion]. methionyl-tRNA formyltransferase (No1), encoded by FMT1 [YBL013W].
- ATP + L-phenylalanine + tRNA(Phe) + 4.6066e-07 prot_P15624 + 4.6066e-07 prot_P15625 => AMP + diphosphate + Phe-tRNA(Phe) in the cytoplasm. phenylalanyl-tRNA synthetase (No1), encoded by FRS2 [YFL022C] and FRS1 [YLR060W].
- ATP [mitochondrion] + L-phenylalanine [mitochondrion] + tRNA(Phe) [mitochondrion] + 4.6066e-07 prot_P08425 [cytoplasm] => AMP [mitochondrion] + diphosphate [mitochondrion] + Phe-tRNA(Phe) [mitochondrion]. phenylalanyl-tRNA synthetase (No1), encoded by MSF1 [YPR047W].
- ATP + L-proline + tRNA(Pro) + 4.9603e-05 prot_P38708 => AMP + diphosphate + Pro-tRNA(Pro) in the cytoplasm. prolyl-tRNA synthetase (No1), encoded by YHR020W.
- ATP + L-serine + tRNA(Ser) => pmet_r_0995 in the cytoplasm. seryl-tRNA synthetase (arm), encoded by SES1 [YDR023W] or DIA4 [YHR011W].
- pmet_r_0995 + 7.1225e-05 prot_P07284 => AMP + diphosphate + Ser-tRNA(Ser) in the cytoplasm. seryl-tRNA synthetase (No1), encoded by SES1 [YDR023W].
- pmet_r_0995 + 7.1225e-05 prot_P38705 => AMP + diphosphate + Ser-tRNA(Ser) in the cytoplasm. seryl-tRNA synthetase (No2), encoded by DIA4 [YHR011W].
- ATP + L-threonine + tRNA(Thr) + 8.3668e-05 prot_P04801 => AMP + diphosphate + Thr-tRNA(Thr) in the cytoplasm. threonyl-tRNA synthetase (No1), encoded by THS1 [YIL078W].
- ATP [mitochondrion] + L-threonine [mitochondrion] + tRNA(Thr) [mitochondrion] + 8.3668e-05 prot_P07236 [cytoplasm] => AMP [mitochondrion] + diphosphate [mitochondrion] + Thr-tRNA(Thr) [mitochondrion]. threonyl-tRNA synthetase (No1), encoded by MST1 [YKL194C].
- ATP + L-tryptophan + tRNA(Trp) + 0.00019841 prot_Q12109 => AMP + diphosphate + Trp-tRNA(Trp) in the cytoplasm. tryptophanyl-tRNA synthetase (No1), encoded by WRS1 [YOL097C].
- ATP [mitochondrion] + L-tryptophan [mitochondrion] + tRNA(Trp) [mitochondrion] + 0.00019841 prot_P04803 [cytoplasm] => AMP [mitochondrion] + diphosphate [mitochondrion] + Trp-tRNA(Trp) [mitochondrion]. tryptophanyl-tRNA synthetase (No1), encoded by MSW1 [YDR268W].
- ATP + L-tyrosine + tRNA(Tyr) + 6.0386e-05 prot_P36421 => AMP + diphosphate + Tyr-tRNA(Tyr) in the cytoplasm. tyrosyl-tRNA synthetase (No1), encoded by TYS1 [YGR185C].
- ATP [mitochondrion] + L-tyrosine [mitochondrion] + tRNA(Tyr) [mitochondrion] + 6.0386e-05 prot_P48527 [cytoplasm] => AMP [mitochondrion] + diphosphate [mitochondrion] + Tyr-tRNA(Tyr) [mitochondrion]. tyrosyl-tRNA synthetase (No1), encoded by MSY1 [YPL097W].
- ATP + L-valine + tRNA(Val) + 5.5556e-06 prot_P07806 => AMP + diphosphate + Val-tRNA(Val) in the cytoplasm. valyl-tRNA synthetase (No1), encoded by VAS1 [YGR094W].
- ATP [mitochondrion] + L-valine [mitochondrion] + tRNA(Val) [mitochondrion] + 5.5556e-06 prot_P07806 [cytoplasm] => AMP [mitochondrion] + diphosphate [mitochondrion] + Val-tRNA(Val) [mitochondrion]. valyl-tRNA synthetase (No1), encoded by VAS1 [YGR094W].

Genes: ALA1, AMD2, HER2, YDR341C, MSR1, DED81, SLM5, DPS1, MSD1, CRS1, GLN4, GUS1, MSE1, GRS1, GRS2, HTS1, ILS1, ISM1, CDC60, NAM2, KRS1, MSK1, FMT1, MES1, MSM1, FRS2, FRS1, MSF1, YHR020W, SES1, DIA4, THS1, MST1, WRS1, MSW1, TYS1, MSY1, VAS1